Cell cycle

Organism: Setaria viridis
Source: Plant Reactome R-SVI-9640670; GO: cell cycle (GO:0007049)

Inferred computationally, by protein orthology, from the curated rice pathway; names of forms and residue numbers follow that pathway's proteins.

Part of: Cellular processes
Contains the pathways:
- Mitosis

Members (sub-pathways included) (65): LOC117833023, LOC117833304, LOC117833523, LOC117833539, LOC117835137, LOC117835353, LOC117835756, LOC117835921, LOC117837668, LOC117838030, LOC117838795, LOC117839294, LOC117839461, LOC117839688, LOC117839878, LOC117840469, LOC117840741, LOC117840877, LOC117840941, LOC117840996, LOC117841401, LOC117841457, LOC117841675, LOC117842102, LOC117842437, LOC117842946, LOC117843468, LOC117845074, LOC117846132, LOC117847278, LOC117847559, LOC117848716, LOC117848760, LOC117849665, LOC117850493, LOC117850652, LOC117853058, LOC117853111, LOC117854767, LOC117854839, LOC117855060, LOC117856529, LOC117857373, LOC117857704, LOC117858009, LOC117858224, LOC117858658, LOC117858819, LOC117859634, LOC117859850, LOC117860728, LOC117861197, LOC117861759, LOC117862437, LOC117862588, LOC117862651, LOC117865515, LOC117865813, LOC117865817, LOC117865924, LOC117865965, LOC117866277, LOC117866685, SEVIR_5G117800v2, SEVIR_9G519400v2